IMP biosynthesis via salvage pathway in Lutibaculum baratangense AMV1

Class: Purine metabolism. Proteins placed by automatic annotation (unreviewed entries).

Sub-pathway: IMP from hypoxanthine
Step 1 of 1: hypoxanthine phosphoribosyltransferase (EC 2.4.2.8). Genes: N177_2847 (V4QW13)
  IMP + diphosphate = hypoxanthine + 5-phospho-alpha-D-ribose 1-diphosphate [RHEA:17973]
  GMP + diphosphate = guanine + 5-phospho-alpha-D-ribose 1-diphosphate [RHEA:25424]
